Enterococcus sp. DIV1742a
=========================

Carbohydrate-active enzymes of this genome, by CAZy family (locus or protein name [GenBank protein]).
Taxonomy ID: 2774942
Lineage: cellular organisms; Bacteria; Bacillati; Bacillota; Bacilli; Lactobacillales; Enterococcaceae; Enterococcus; unclassified Enterococcus
Glycoside Hydrolases (GH) in 52 proteins; GlycosylTransferases (GT) in 24 proteins; Polysaccharide Lyases (PL) in 2 proteins; Carbohydrate Esterases (CE) in 3 proteins; Auxiliary Activitys (AA) in 2 proteins; Carbohydrate-Binding Modules (CBM) in 8 proteins

GH1
  IGL39_002070 [XUC12665.1]
  IGL39_002388 [XUC12977.1]
  IGL39_000797 [XUC11418.1]
  IGL39_000249 [XUC10873.1]
  IGL39_000378 [XUC11001.1]
  IGL39_001083 [XUC11685.1]
  IGL39_000230 [XUC10854.1]
  IGL39_001379 [XUC11978.1]
  IGL39_000231 [XUC10855.1]
GH2
  IGL39_002173 [XUC12768.1]
GH3
  IGL39_001078 [XUC11680.1]
GH4
  IGL39_001261 [XUC11860.1]
GH13
  IGL39_001375 [XUC11974.1]
  IGL39_001199 [XUC11798.1]
  IGL39_001200 [XUC11799.1]
GH18
  IGL39_000265 [XUC10889.1]
  IGL39_002267 [XUC12861.1]
GH18+GH20
  IGL39_000100 [XUC10752.1]
GH23
  IGL39_001300 [XUC11899.1]
  IGL39_002661 [XUC13239.1]
  IGL39_000725 [XUC11347.1]
GH25
  IGL39_001826 [XUC12422.1]
GH25+CBM50+CBM50
  IGL39_001714 [XUC12312.1]
GH31+CBM32
  IGL39_001585 [XUC12184.1]
GH32
  IGL39_001376 [XUC11975.1]
GH35
  IGL39_001568 [XUC12167.1]
  IGL39_000561 [XUC11183.1]
GH38
  IGL39_001474 [XUC12073.1]
GH63
  IGL39_000060 [XUC10712.1]
GH65
  IGL39_002513 [XUC13102.1]
  IGL39_000695 [XUC11317.1]
GH73
  IGL39_000185 [XUC10837.1]
  IGL39_001909 [XUC12505.1]
  IGL39_002097 [XUC12692.1]
  IGL39_001584 [XUC12183.1]
GH73+CBM50
  IGL39_001360 [XUC11959.1]
GH73+CBM50+CBM50+CBM50+CBM50+CBM50+CBM50
  IGL39_000548 [XUC11170.1]
GH88
  IGL39_001884 [XUC12480.1]
  IGL39_000560 [XUC11182.1]
GH92
  IGL39_001865 [XUC12461.1]
GH94
  IGL39_001079 [XUC11681.1]
GH101
  IGL39_001563 [XUC12162.1]
GH125
  IGL39_001475 [XUC12074.1]
GH126
  IGL39_000625 [XUC11247.1]
GH136
  IGL39_001878 [XUC12474.1]
GH154
  IGL39_000558 [XUC11180.1]
  IGL39_001885 [XUC12481.1]
GH170
  IGL39_001314 [XUC11913.1]
  IGL39_000583 [XUC11205.1]
  IGL39_001967 [XUC12563.1]
GT2
  IGL39_001833 [XUC12429.1]
  IGL39_001828 [XUC12424.1]
  IGL39_001824 [XUC12420.1]
  IGL39_000628 [XUC11250.1]
  IGL39_002312 [XUC12901.1]
  IGL39_001817 [XUC12413.1]
  IGL39_001843 [XUC12439.1]
  IGL39_001845 [XUC12441.1]
  IGL39_001825 [XUC12421.1]
  IGL39_001838 [XUC12434.1]
GT2+GT2
  IGL39_001832 [XUC12428.1]
GT4
  IGL39_002293 [XUC12887.1]
  IGL39_002292 [XUC12886.1]
GT8
  IGL39_001573 [XUC12172.1]
  IGL39_001574 [XUC12173.1]
GT28
  IGL39_000770 [XUC11391.1]
GT51
  IGL39_000436 [XUC11059.1]
  IGL39_001505 [XUC12104.1]
  IGL39_000996 [XUC11598.1]
GT119
  IGL39_001987 [XUC12583.1]
  IGL39_001141 [XUC11743.1]
  IGL39_001142 [XUC11744.1]
  IGL39_002016 [XUC12612.1]
GTnc
  IGL39_001844 [XUC12440.1]
PL8
  IGL39_000566 [XUC11188.1]
CE4
  IGL39_001616 [XUC12215.1]
CE7
  IGL39_001076 (fragment) [XUC11678.1]
CE9
  IGL39_001159 [XUC11760.1]
AA10
  IGL39_000266 [XUC10890.1]
  IGL39_002580 [XUC13169.1]
CBM32+PL8
  IGL39_002408 [XUC12997.1]
CBM34+GH13
  IGL39_001198 [XUC11797.1]
CBM50
  IGL39_001325 [XUC11924.1]
  IGL39_000328 [XUC10952.1]